A KEGG organism pathway
Organism: Metabacillus elymi (Prokaryotes > Bacteria > Bacilli > Metabacillus)
Projected from a reference pathway through KEGG orthologs, so not all of it need apply to this organism.

Reaction sequence 1
1) L-Histidine <=> D-Histidine (R12313, EC 5.1.1.24). Catalysed by histidine racemase: HUW50_21740.
2) D-Histidine => (2S)-2-Amino-4-{[(1R)-1-carboxy-2-(1H-imidazol-4-yl)ethyl]amino}butanoate. S-Adenosyl-L-methionine + D-Histidine <=> (2S)-2-Amino-4-{[(1R)-1-carboxy-2-(1H-imidazol-4-yl)ethyl]amino}butanoate + 5'-Methylthioadenosine (R12341, EC 2.5.1.152). Catalysed by histidine 2-aminobutanoyltransferase: HUW50_21735.
3) (2S)-2-Amino-4-{[(1R)-1-carboxy-2-(1H-imidazol-4-yl)ethyl]amino}butanoate => Staphylopine. Staphylopine + NADP+ + H2O <=> (2S)-2-Amino-4-{[(1R)-1-carboxy-2-(1H-imidazol-4-yl)ethyl]amino}butanoate + Pyruvate + NADPH + H+ (R12237, EC 1.5.1.52). Catalysed by staphylopine/pseudopaline/yersinopine dehydrogenase: HUW50_21730.

Further reactions
- D-Ornithine <=> 5-Amino-2-oxopentanoic acid. D-Ornithine + 2-Oxo acid <=> 5-Amino-2-oxopentanoic acid + D-Amino acid (R02459, EC 2.6.1.21). Catalysed by D-alanine transaminase: dat (HUW50_23985).
- D-Arginine <=> 5-Guanidino-2-oxopentanoate. D-Arginine + 2-Oxo acid <=> 5-Guanidino-2-oxopentanoate + D-Amino acid (R02924, EC 2.6.1.21). Catalysed by D-alanine transaminase: dat.
- L-Alanine <=> D-Alanine (R00401, EC 5.1.1.1). Catalysed by alanine racemase: HUW50_10555.
- D-Alanine <=> Pyruvate. D-Alanine + 2-Oxoglutarate <=> Pyruvate + D-Glutamate (R01148, EC 2.6.1.21). Catalysed by D-alanine transaminase: dat.
- D-Alanine => D-Alanyl-D-alanine. ATP + 2 D-Alanine <=> ADP + Orthophosphate + D-Alanyl-D-alanine (R01150, EC 6.3.2.4). Catalysed by D-alanine-D-alanine ligase: HUW50_10505.
- D-Alanine <=> Pyruvate. D-Amino acid + Pyruvate <=> 2-Oxo acid + D-Alanine (R01344, EC 2.6.1.21). Catalysed by D-alanine transaminase: dat.
- D-Glutamine => D-Glutamate. D-Glutamine + H2O <=> D-Glutamate + Ammonia (R01579, EC 3.5.1.2). Catalysed by glutaminase: glsA (HUW50_23940); phosphoribosylformylglycinamidine synthase subunit PurQ / glutaminase: purQ (HUW50_10990).
- D-Glutamate => UDP-N-acetylmuramoyl-L-alanyl-D-glutamate. ATP + UDP-N-acetylmuramoyl-L-alanine + D-Glutamate <=> ADP + Orthophosphate + UDP-N-acetylmuramoyl-L-alanyl-D-glutamate (R02783, EC 6.3.2.9). Catalysed by UDP-N-acetylmuramoylalanine--D-glutamate ligase: HUW50_19275.
- L-Glutamate <=> D-Glutamate (R00260, EC 5.1.1.3). Catalysed by glutamate racemase: racE (HUW50_01910).
- D-Phenylalanine <=> Phenylpyruvate. D-Phenylalanine + 2-Oxoglutarate <=> Phenylpyruvate + D-Glutamate (R01582, EC 2.6.1.21). Catalysed by D-alanine transaminase: dat.
- D-Cysteine => Pyruvate. D-Cysteine + H2O <=> Hydrogen sulfide + Ammonia + Pyruvate (R01874, EC 4.4.1.15). Catalysed by D-cysteine desulfhydrase: HUW50_07335.
- LL-2,6-Diaminoheptanedioate <=> meso-2,6-Diaminoheptanedioate (R02735, EC 5.1.1.7). Catalysed by diaminopimelate epimerase: HUW50_04665.
- meso-2,6-Diaminoheptanedioate => L-Lysine. meso-2,6-Diaminoheptanedioate <=> L-Lysine + CO2 (R00451, EC 4.1.1.20). Catalysed by diaminopimelate decarboxylase: lysA (HUW50_26630).
- D-Lysine => 6-Amino-2-oxohexanoate. D-Lysine + 2-Oxo acid <=> 6-Amino-2-oxohexanoate + D-Amino acid (R02851, EC 2.6.1.21). Catalysed by D-alanine transaminase: dat.
- Pseudopaline + NADP+ + H2O <=> N-[(3S)-3-Amino-3-carboxypropyl]-L-histidine + 2-Oxoglutarate + NADPH + H+ (R13703). Catalysed by staphylopine/pseudopaline/yersinopine dehydrogenase: HUW50_21730.

The pathway described above: D-Amino acid metabolism - Metabacillus elymi
KEGG pathway meku00470
Class: Metabolism > Metabolism of other amino acids

Modules complete in this genome
- Staphylopine biosynthesis, L-histidine => staphylopine (M00949)
